MapMan bin: Vesicle trafficking > post-Golgi trafficking > clathrin coated vesicle (CCV) machinery > AP-2 cargo adaptor complex > large subunit beta (AP1/2B)
Species: Cenchrus purpureus
Database: MapMan bin assignment (PLAZA 5.0)
Identifier: 22.3.1.3.2
Parent bin: Vesicle trafficking > post-Golgi trafficking > clathrin coated vesicle (CCV) machinery > AP-2 cargo adaptor complex

Genes assigned to this bin (2):
- GWHGAORA027570
- GWHGAORA055998
